# Oxidative phosphorylation - Thermobifida halotolerans
KEGG pathway thao00190
Organism: Thermobifida halotolerans (Prokaryotes > Bacteria > Actinomycetota > Thermobifida)
Genes are placed on KEGG's reference pathway by orthology. The organism may not use every step.
Class: Metabolism > Energy metabolism

## Reactions
* Succinate + Quinone => Fumarate + Hydroquinone. Quinone + Succinate <=> Hydroquinone + Fumarate (R02164, EC 1.3.5.1). Catalysed by succinate dehydrogenase flavoprotein subunit: NI17_015125; succinate dehydrogenase iron-sulfur subunit: NI17_015120; succinate dehydrogenase cytochrome b subunit: NI17_015130.
* Ubiquinone + NADH + H+ => Ubiquinol + NAD+. Ubiquinone + NADH + H+ + 4 H+ <=> Ubiquinol + NAD+ + 4 H+ (R11945, EC 7.1.1.2). Catalysed by NADH-quinone oxidoreductase subunit A: NI17_007015, NI17_016530; NADH-quinone oxidoreductase subunit B: NI17_016525; NADH-quinone oxidoreductase subunit C: NI17_016520; NADH-quinone oxidoreductase subunit D: NI17_016515; NADH-quinone oxidoreductase subunit E: nuoE (NI17_016510); NADH-quinone oxidoreductase subunit F: nuoF (NI17_016505); NADH-quinone oxidoreductase subunit G: NI17_016500; NADH-quinone oxidoreductase subunit H: NI17_007005, nuoH (NI17_016495); NADH-quinone oxidoreductase subunit I: nuoI (NI17_016490); NADH-quinone oxidoreductase subunit J: NI17_007000, NI17_016485; NADH-quinone oxidoreductase subunit K: nuoK (NI17_016480); NADH-quinone oxidoreductase subunit L: NI17_006990, nuoL (NI17_016475); NADH-quinone oxidoreductase subunit M: NI17_006985, NI17_016470; NADH-quinone oxidoreductase subunit N: NI17_006980, nuoN (NI17_016465); NAD(P)H-quinone oxidoreductase subunit 4L: nuoK (NI17_006995).

## Other genes on the map
* NI17_022860: NAD(P)/FAD-dependent oxidoreductase [K03885; EC 1.6.5.9]
* NI17_002155: NAD(P)/FAD-dependent oxidoreductase [K03885; EC 1.6.5.9]
* NI17_006935: FAD-dependent oxidoreductase [K03885; EC 1.6.5.9]
* NI17_002480: Rieske (2Fe-2S) protein [K03890; EC 7.1.1.8]
* NI17_002475: cytochrome bc complex cytochrome b subunit [K03891; EC 7.1.1.8]
* NI17_002485: c-type cytochrome [K03889; EC 7.1.1.8]
* NI17_012295: protoheme IX farnesyltransferase [K02257; EC 2.5.1.141]
* NI17_002465: cytochrome c oxidase subunit 4 [K27109; EC 7.1.1.9]
* NI17_002490: heme-copper oxidase subunit III [K02276; EC 7.1.1.9]
* ctaD (NI17_001660): cytochrome c oxidase subunit I [K02274; EC 7.1.1.9]
* ctaD (NI17_002460): cytochrome c oxidase subunit I [K02274; EC 7.1.1.9]
* ctaD (NI17_003990): cytochrome c oxidase subunit I [K02274; EC 7.1.1.9]
* NI17_012245: COX15/CtaA family protein [K02259; EC 1.17.99.9]
* NI17_000125: cytochrome ubiquinol oxidase subunit I [K00425; EC 7.1.1.7]
* NI17_000925: cytochrome ubiquinol oxidase subunit I [K00425; EC 7.1.1.7]
* cydB (NI17_000120): cytochrome d ubiquinol oxidase subunit II [K00426; EC 7.1.1.7]
* NI17_000920: cytochrome d ubiquinol oxidase subunit II [K00426; EC 7.1.1.7]
* NI17_014915: F0F1 ATP synthase subunit alpha [K02111; EC 7.1.2.2, 7.2.2.1]
* atpD (NI17_014905): F0F1 ATP synthase subunit beta [K02112; EC 7.1.2.2, 7.2.2.1]
* NI17_014910: F0F1 ATP synthase subunit gamma [K02115]
* NI17_014920: F0F1 ATP synthase subunit delta [K02113]
* NI17_014900: F0F1 ATP synthase subunit epsilon [K02114]
* atpB (NI17_014935): F0F1 ATP synthase subunit A [K02108]
* NI17_014925: F0F1 ATP synthase subunit B [K02109]
* atpE (NI17_014930): ATP synthase F0 subunit C [K02110]
* NI17_018375: inorganic diphosphatase [K01507; EC 3.6.1.1]
* NI17_022155: RNA degradosome polyphosphate kinase [K00937; EC 2.7.4.1]

## Modules complete in this genome
* NADH:quinone oxidoreductase, prokaryotes (M00144)
* Cytochrome bc1 complex respiratory unit (M00151)
* F-type ATPase, prokaryotes and chloroplasts (M00157)
